CDP-diacylglycerol biosynthesis in Thermoanaerobacter wiegelii Rt8.B1

Class: Phospholipid metabolism. Proteins placed by automatic annotation (unreviewed entries).

Sub-pathway: CDP-diacylglycerol from sn-glycerol 3-phosphate
Step 3 of 3: phosphatidate cytidylyltransferase (EC 2.7.7.41). Genes: Thewi_1359 (G2MWN3)
  a 1,2-diacyl-sn-glycero-3-phosphate + CTP + H(+) = a CDP-1,2-diacyl-sn-glycerol + diphosphate [RHEA:16229]
